Glycerophospholipid metabolism in Pseudidiomarina indica

Class: Membrane lipid metabolism. Proteins placed by automatic annotation (unreviewed entries).

Member: glycerol-3-phosphate dehydrogenase [NAD(P)(+)] (EC 1.1.1.94); glycerol-3-phosphate dehydrogenase (NAD(+)) (EC 1.1.1.8). Genes: gpsA (SAMN02927930_01349, A0A1G6CPW1)
  sn-glycerol 3-phosphate + NAD(+) = dihydroxyacetone phosphate + NADH + H(+) [RHEA:11092]
  sn-glycerol 3-phosphate + NADP(+) = dihydroxyacetone phosphate + NADPH + H(+) [RHEA:11096]
